Protein modification > phosphorylation > protein kinase (BUB)
Digitaria exilis, MapMan bin assignment (PLAZA 5.0)

Identifier: 18.4.8
Parent bin: Protein modification > phosphorylation

Genes assigned to this bin (2):
- Dexi2A01G0027810
- Dexi2B01G0026440
